# DNA damage response > homologous recombination repair (HR) > repair factor (MDC1)

Organism: Cardamine hirsuta
Source: MapMan bin assignment (PLAZA 5.0)

Genes assigned to this bin (2):
- CARHR097420
- CARHR251570

Identifier: 14.3.5
Parent bin: DNA damage response > homologous recombination repair (HR)
